Methylglyoxal Metabolism in Flavobacterium noncentrifugens CGMCC 1 10076
Subsystem of EMBL GEMs Flavobacterium noncentrifugens CGMCC 1 10076, a genome-scale metabolic model of Flavobacterium noncentrifugens CGMCC 1 10076. It holds 4 reactions and 5 genes.
The model file names no subsystems; reactions are grouped by the subsystem or pathway that their identifiers have in BiGG, VMH, KEGG or MetaCyc, so a group may be only a fragment of its pathway.

reaction | equation | compartment | EC | gene rule | PMID
Hydroxyacylglutathione hydrolase | H2O + (R)-S-Lactoylglutathione -> Reduced glutathione + H+ + D-Lactate | cytosol | 3.1.2.6 | WP_091394276.1 | -
Methylglyoxal synthase | Dihydroxyacetone phosphate -> Methylglyoxal + Phosphate | cytosol | 4.2.3.3 | WP_091393771.1 or WP_091396690.1 (can also be spontaneous) | -
Aldose reductase (methylglyoxal) | H+ + Methylglyoxal + NADPH -> Acetol + NADP+ | cytosol | 1.1.1.- | WP_091394984.1 | -
L-Lactaldehyde:NADP+ 1-oxidoreductase | H+ + Methylglyoxal + NADPH -> L-Lactaldehyde + NADP+ | cytosol | 1.2.1.49 | WP_091391414.1 | -

Genes: WP_091394984.1, WP_091394276.1, WP_091391414.1, WP_091393771.1, WP_091396690.1